Organism: Paenibacillus albus. Proteins placed by automatic annotation (unreviewed entries).

Sub-pathway: acetyl-CoA from myo-inositol
Step 5 of 7: 5-dehydro-2-deoxygluconokinase (EC 2.7.1.92). Genes: iolC (EJC50_26090, A0A3S9AAN8)
  5-dehydro-2-deoxy-D-gluconate + ATP = 6-phospho-5-dehydro-2-deoxy-D-gluconate + ADP + H(+) [RHEA:13497]
Step 7 of 7: methylmalonate-semialdehyde dehydrogenase (CoA acylating) (EC 1.2.1.27). Genes: iolA (EJC50_26085, A0A3Q8X9M4)
  3-oxopropanoate + NAD(+) + CoA + H2O = hydrogencarbonate + acetyl-CoA + NADH + H(+) [RHEA:76615]
  2-methyl-3-oxopropanoate + NAD(+) + CoA + H2O = propanoyl-CoA + hydrogencarbonate + NADH + H(+) [RHEA:20804]

Pathway: myo-inositol degradation into acetyl-CoA (polyol metabolism) in Paenibacillus albus.
